MapMan bin: Protein homeostasis > ubiquitin-proteasome system
Species: Chenopodium quinoa
Database: MapMan bin assignment (MapMan store resource 546)
Identifier: 19.2
Parent bin: Protein homeostasis
Child terms with annotated genes: Protein homeostasis > ubiquitin-proteasome system > N-degron pathways (62); Protein homeostasis > ubiquitin-proteasome system > ubiquitin-fold protein conjugation (698); Protein homeostasis > ubiquitin-proteasome system > ubiquitin-fold protein deconjugation (96); Protein homeostasis > ubiquitin-proteasome system > membrane-associated protein degradation (71); Protein homeostasis > ubiquitin-proteasome system > 26S proteasome (102)

Protein homeostasis > ubiquitin-proteasome system > N-degron pathways (62):
aur62022586-ra aur62004380-ra aur62016122-ra aur62029194-ra aur62043534-ra aur62001400-ra aur62008427-ra aur62025543-ra aur62025612-ra aur62003525-ra aur62043801-ra aur62041182-ra aur62022798-ra aur62014948-ra aur62038864-ra aur62012235-ra aur62023516-ra aur62004621-ra aur62041167-ra aur62029293-ra aur62021668-ra aur62030998-ra aur62027693-ra aur62043523-ra aur62010709-ra
aur62008828-ra aur62017839-ra aur62030999-ra aur62029193-ra aur62016939-ra aur62017760-ra aur62012162-ra aur62000120-ra aur62043999-ra aur62014950-ra aur62021502-ra aur62008245-ra aur62027072-ra aur62008246-ra aur62024453-ra aur62022867-ra aur62017179-ra aur62031629-ra aur62021666-ra aur62030913-ra aur62042382-ra aur62031221-ra aur62029189-ra aur62025412-ra aur62014760-ra
aur62038436-ra aur62043500-ra aur62031803-ra aur62008908-ra aur62019301-ra aur62029902-ra aur62010254-ra aur62026042-ra aur62027259-ra aur62041394-ra aur62013236-ra aur62010991-ra

Protein homeostasis > ubiquitin-proteasome system > ubiquitin-fold protein conjugation (698):
aur62000103-ra, aur62000176-ra, aur62000211-ra, aur62000242-ra, aur62000277-ra, aur62000375-ra, aur62000461-ra, aur62000498-ra, aur62000655-ra, aur62000734-ra, aur62000756-ra, aur62000819-ra, aur62000873-ra, aur62000874-ra, aur62000875-ra, aur62000876-ra, aur62000877-ra, aur62000878-ra, aur62000879-ra, aur62000880-ra, aur62000885-ra, aur62000887-ra, aur62001106-ra, aur62001175-ra, aur62001176-ra,
aur62001215-ra, aur62001222-ra, aur62001253-ra, aur62001270-ra, aur62001298-ra, aur62001351-ra, aur62001395-ra, aur62001400-ra, aur62001466-ra, aur62001479-ra, aur62001533-ra, aur62001555-ra, aur62001556-ra, aur62001599-ra, aur62001630-ra, aur62001654-ra, aur62001799-ra, aur62001806-ra, aur62001814-ra, aur62001854-ra, aur62001910-ra, aur62001987-ra, aur62002144-ra, aur62002199-ra, aur62002279-ra,
aur62002348-ra, aur62002391-ra, aur62002432-ra, aur62002590-ra, aur62002628-ra, aur62002696-ra, aur62002747-ra, aur62002792-ra, aur62002840-ra, aur62002965-ra, aur62002980-ra, aur62003040-ra, aur62003209-ra, aur62003267-ra, aur62003332-ra, aur62003336-ra, aur62003410-ra, aur62003612-ra, aur62003619-ra, aur62003708-ra, aur62003715-ra, aur62003817-ra, aur62003898-ra, aur62003918-ra, aur62003931-ra,
aur62003956-ra, aur62003983-ra, aur62003992-ra, aur62003996-ra, aur62004065-ra, aur62004113-ra, aur62004133-ra, aur62004261-ra, aur62004304-ra, aur62004347-ra, aur62004365-ra, aur62004380-ra, aur62004389-ra, aur62004417-ra, aur62004432-ra, aur62004436-ra, aur62004448-ra, aur62004454-ra, aur62004467-ra, aur62004499-ra, aur62004516-ra, aur62004713-ra, aur62005087-ra, aur62005088-ra, aur62005096-ra,
aur62005097-ra, aur62005098-ra, aur62005100-ra, aur62005101-ra, aur62005102-ra, aur62005103-ra, aur62005152-ra, aur62005212-ra, aur62005231-ra, aur62005298-ra, aur62005368-ra, aur62005409-ra, aur62005510-ra, aur62005546-ra, aur62005549-ra, aur62005592-ra, aur62005739-ra, aur62005763-ra, aur62005790-ra, aur62005813-ra, aur62006091-ra, aur62006173-ra, aur62006191-ra, aur62006214-ra, aur62006299-ra,
aur62006389-ra, aur62006455-ra, aur62006509-ra, aur62006526-ra, aur62006557-ra, aur62006624-ra, aur62006730-ra, aur62006844-ra, aur62007008-ra, aur62007241-ra, aur62007316-ra, aur62007578-ra, aur62007671-ra, aur62007677-ra, aur62007697-ra, aur62007773-ra, aur62007786-ra, aur62007848-ra, aur62007949-ra, aur62007969-ra, aur62008022-ra, aur62008031-ra, aur62008196-ra, aur62008231-ra, aur62008244-ra,
aur62008245-ra, aur62008246-ra, aur62008281-ra, aur62008299-ra, aur62008342-ra, aur62008370-ra, aur62008419-ra, aur62008443-ra, aur62008484-ra, aur62008581-ra, aur62008740-ra, aur62008815-ra, aur62008911-ra, aur62008930-ra, aur62009054-ra, aur62009069-ra, aur62009272-ra, aur62009461-ra, aur62009586-ra, aur62009592-ra, aur62009599-ra, aur62009600-ra, aur62009648-ra, aur62009697-ra, aur62009763-ra,
aur62009886-ra, aur62009903-ra, aur62009952-ra, aur62009953-ra, aur62009999-ra, aur62010003-ra, aur62010051-ra, aur62010177-ra, aur62010239-ra, aur62010243-ra, aur62010297-ra, aur62010298-ra, aur62010482-ra, aur62010635-ra, aur62010709-ra, aur62010717-ra, aur62010758-ra, aur62010787-ra, aur62010791-ra, aur62010798-ra, aur62010805-ra, aur62010859-ra, aur62010933-ra, aur62010949-ra, aur62011035-ra,
aur62011281-ra, aur62011375-ra, aur62011386-ra, aur62011435-ra, aur62011487-ra, aur62011610-ra, aur62011725-ra, aur62011734-ra, aur62011819-ra, aur62011846-ra, aur62011847-ra, aur62011849-ra, aur62011883-ra, aur62011940-ra, aur62012018-ra, aur62012053-ra, aur62012121-ra, aur62012139-ra, aur62012151-ra, aur62012337-ra, aur62012551-ra, aur62012552-ra, aur62012553-ra, aur62012768-ra, aur62012798-ra,
aur62012800-ra, aur62012801-ra, aur62012898-ra, aur62012903-ra, aur62012987-ra, aur62012991-ra, aur62013027-ra, aur62013036-ra, aur62013042-ra, aur62013127-ra, aur62013178-ra, aur62013209-ra, aur62013222-ra, aur62013394-ra, aur62013445-ra, aur62013463-ra, aur62013534-ra, aur62013696-ra, aur62013786-ra, aur62013898-ra, aur62013899-ra, aur62013900-ra, aur62013920-ra, aur62013922-ra, aur62013923-ra,
aur62013924-ra, aur62013925-ra, aur62014020-ra, aur62014103-ra, aur62014138-ra, aur62014252-ra, aur62014328-ra, aur62014330-ra, aur62014369-ra, aur62014569-ra, aur62014646-ra, aur62014647-ra, aur62014756-ra, aur62014799-ra, aur62014815-ra, aur62015025-ra, aur62015026-ra, aur62015059-ra, aur62015122-ra, aur62015182-ra, aur62015272-ra, aur62015353-ra, aur62015417-ra, aur62015503-ra, aur62015562-ra,
aur62015654-ra, aur62015668-ra, aur62015861-ra, aur62015862-ra, aur62015948-ra, aur62016011-ra, aur62016025-ra, aur62016122-ra, aur62016246-ra, aur62016427-ra, aur62016599-ra, aur62016674-ra, aur62016683-ra, aur62016684-ra, aur62016776-ra, aur62016898-ra, aur62016933-ra, aur62016990-ra, aur62017010-ra, aur62017118-ra, aur62017164-ra, aur62017179-ra, aur62017516-ra, aur62017534-ra, aur62017536-ra,
aur62017583-ra, aur62017637-ra, aur62017719-ra, aur62017722-ra, aur62017781-ra, aur62017929-ra, aur62018019-ra, aur62018069-ra, aur62018153-ra, aur62018266-ra, aur62018267-ra, aur62018268-ra, aur62018269-ra, aur62018270-ra, aur62018271-ra, aur62018292-ra, aur62018293-ra, aur62018356-ra, aur62018440-ra, aur62018450-ra, aur62018530-ra, aur62018647-ra, aur62018648-ra, aur62018649-ra, aur62018689-ra,
aur62018702-ra, aur62018759-ra, aur62018834-ra, aur62018835-ra, aur62018950-ra, aur62018970-ra, aur62018981-ra, aur62018985-ra, aur62018986-ra, aur62018987-ra, aur62018988-ra, aur62019009-ra, aur62019071-ra, aur62019073-ra, aur62019112-ra, aur62019384-ra, aur62019402-ra, aur62019429-ra, aur62019478-ra, aur62019482-ra, aur62019508-ra, aur62019520-ra, aur62019759-ra, aur62019783-ra, aur62019786-ra,
aur62019797-ra, aur62019802-ra, aur62019857-ra, aur62019872-ra, aur62020122-ra, aur62020149-ra, aur62020180-ra, aur62020225-ra, aur62020226-ra, aur62020249-ra, aur62020361-ra, aur62020362-ra, aur62020363-ra, aur62020535-ra, aur62020548-ra, aur62020599-ra, aur62020635-ra, aur62020764-ra, aur62020888-ra, aur62020984-ra, aur62020994-ra, aur62021050-ra, aur62021081-ra, aur62021154-ra, aur62021218-ra,
aur62021229-ra, aur62021230-ra, aur62021327-ra, aur62021445-ra, aur62021486-ra, aur62021589-ra, aur62021602-ra, aur62021647-ra, aur62021676-ra, aur62021756-ra, aur62021851-ra, aur62021852-ra, aur62021853-ra, aur62021854-ra, aur62021890-ra, aur62021970-ra, aur62022098-ra, aur62022110-ra, aur62022149-ra, aur62022150-ra, aur62022433-ra, aur62022501-ra, aur62022553-ra, aur62022574-ra, aur62022586-ra,
aur62022596-ra, aur62022639-ra, aur62022738-ra, aur62022754-ra, aur62022778-ra, aur62022790-ra, aur62022981-ra, aur62023061-ra, aur62023143-ra, aur62023206-ra, aur62023210-ra, aur62023256-ra, aur62023370-ra, aur62023454-ra, aur62023483-ra, aur62023494-ra, aur62023502-ra, aur62023512-ra, aur62023629-ra, aur62023756-ra, aur62023797-ra, aur62023842-ra, aur62024069-ra, aur62024136-ra, aur62024183-ra,
aur62024187-ra, aur62024232-ra, aur62024567-ra, aur62024663-ra, aur62024688-ra, aur62024689-ra, aur62024690-ra, aur62024693-ra, aur62024724-ra, aur62024809-ra, aur62024842-ra, aur62024853-ra, aur62024961-ra, aur62024991-ra, aur62025010-ra, aur62025020-ra, aur62025334-ra, aur62025340-ra, aur62025341-ra, aur62025425-ra, aur62025578-ra, aur62025610-ra, aur62025612-ra, aur62025653-ra, aur62025736-ra,
aur62025755-ra, aur62026228-ra, aur62026344-ra, aur62026345-ra, aur62026410-ra, aur62026588-ra, aur62026832-ra, aur62026845-ra, aur62026848-ra, aur62027025-ra, aur62027122-ra, aur62027195-ra, aur62027198-ra, aur62027200-ra, aur62027259-ra, aur62027263-ra, aur62027655-ra, aur62027797-ra, aur62027811-ra, aur62027818-ra, aur62027822-ra, aur62027827-ra, aur62027828-ra, aur62027829-ra, aur62027850-ra,
aur62027948-ra, aur62028342-ra, aur62028344-ra, aur62028434-ra, aur62028536-ra, aur62028585-ra, aur62028588-ra, aur62028589-ra, aur62028685-ra, aur62028771-ra, aur62028794-ra, aur62028822-ra, aur62028931-ra, aur62029148-ra, aur62029161-ra, aur62029230-ra, aur62029377-ra, aur62029502-ra, aur62029512-ra, aur62029535-ra, aur62029556-ra, aur62029583-ra, aur62029613-ra, aur62029626-ra, aur62029811-ra,
aur62029913-ra, aur62030014-ra, aur62030045-ra, aur62030046-ra, aur62030090-ra, aur62030094-ra, aur62030153-ra, aur62030195-ra, aur62030306-ra, aur62030411-ra, aur62030510-ra, aur62030729-ra, aur62030730-ra, aur62030733-ra, aur62030784-ra, aur62030867-ra, aur62030948-ra, aur62030985-ra, aur62030997-ra, aur62030998-ra, aur62030999-ra, aur62031041-ra, aur62031061-ra, aur62031339-ra, aur62031450-ra,
aur62031483-ra, aur62031568-ra, aur62031799-ra, aur62032080-ra, aur62032191-ra, aur62032255-ra, aur62032315-ra, aur62032316-ra, aur62032366-ra, aur62032377-ra, aur62032388-ra, aur62032411-ra, aur62032477-ra, aur62032769-ra, aur62032772-ra, aur62032795-ra, aur62032803-ra, aur62032957-ra, aur62032960-ra, aur62033143-ra, aur62033243-ra, aur62033362-ra, aur62033408-ra, aur62033493-ra, aur62033637-ra,
aur62033697-ra, aur62033734-ra, aur62033735-ra, aur62033794-ra, aur62033862-ra, aur62034170-ra, aur62034284-ra, aur62034529-ra, aur62034667-ra, aur62034705-ra, aur62034706-ra, aur62034792-ra, aur62034820-ra, aur62034824-ra, aur62034998-ra, aur62035142-ra, aur62035360-ra, aur62035392-ra, aur62035408-ra, aur62035454-ra, aur62035640-ra, aur62035681-ra, aur62035696-ra, aur62036079-ra, aur62036119-ra,
aur62036129-ra, aur62036152-ra, aur62036157-ra, aur62036179-ra, aur62036180-ra, aur62036234-ra, aur62036249-ra, aur62036368-ra, aur62036370-ra, aur62036471-ra, aur62036689-ra, aur62036692-ra, aur62036695-ra, aur62036696-ra, aur62036783-ra, aur62036831-ra, aur62036956-ra, aur62037031-ra, aur62037201-ra, aur62037202-ra, aur62037203-ra, aur62037220-ra, aur62037305-ra, aur62037354-ra, aur62037468-ra,
aur62037922-ra, aur62037970-ra, aur62038005-ra, aur62038065-ra, aur62038191-ra, aur62038212-ra, aur62038215-ra, aur62038231-ra, aur62038247-ra, aur62038269-ra, aur62038475-ra, aur62038545-ra, aur62038656-ra, aur62038711-ra, aur62038747-ra, aur62038831-ra, aur62038854-ra, aur62038895-ra, aur62038896-ra, aur62038934-ra, aur62039007-ra, aur62039047-ra, aur62039089-ra, aur62039090-ra, aur62039091-ra,
aur62039095-ra, aur62039096-ra, aur62039206-ra, aur62039425-ra, aur62039488-ra, aur62039629-ra, aur62039710-ra, aur62039748-ra, aur62039749-ra, aur62039780-ra, aur62039834-ra, aur62039965-ra, aur62039966-ra, aur62040018-ra, aur62040177-ra, aur62040250-ra, aur62040254-ra, aur62040266-ra, aur62040361-ra, aur62040363-ra, aur62040420-ra, aur62040492-ra, aur62040508-ra, aur62040547-ra, aur62040696-ra,
aur62040715-ra, aur62040728-ra, aur62040767-ra, aur62041030-ra, aur62041218-ra, aur62041245-ra, aur62041394-ra, aur62041485-ra, aur62041781-ra, aur62041812-ra, aur62041832-ra, aur62041853-ra, aur62042195-ra, aur62042285-ra, aur62042384-ra, aur62042468-ra, aur62042486-ra, aur62042546-ra, aur62042565-ra, aur62042575-ra, aur62042578-ra, aur62042727-ra, aur62042748-ra, aur62042749-ra, aur62042762-ra,
aur62042847-ra, aur62042960-ra, aur62043065-ra, aur62043067-ra, aur62043132-ra, aur62043145-ra, aur62043500-ra, aur62043544-ra, aur62043550-ra, aur62043627-ra, aur62043629-ra, aur62043631-ra, aur62043633-ra, aur62043665-ra, aur62043677-ra, aur62043996-ra, aur62043999-ra, aur62044099-ra, aur62044198-ra, aur62044412-ra, aur62044528-ra, aur62044672-ra, aur62044685-ra

Protein homeostasis > ubiquitin-proteasome system > ubiquitin-fold protein deconjugation (96):
aur62027884-ra, aur62010137-ra, aur62040248-ra, aur62010849-ra, aur62015500-ra, aur62020212-ra, aur62003115-ra, aur62019044-ra, aur62030704-ra, aur62041397-ra, aur62003801-ra, aur62020196-ra, aur62003289-ra, aur62040372-ra, aur62017054-ra, aur62041753-ra, aur62037625-ra, aur62029964-ra, aur62013747-ra, aur62041504-ra, aur62022749-ra, aur62037741-ra, aur62003998-ra, aur62007076-ra, aur62019940-ra,
aur62027875-ra, aur62041068-ra, aur62008905-ra, aur62005713-ra, aur62044358-ra, aur62020608-ra, aur62016125-ra, aur62040664-ra, aur62007134-ra, aur62014705-ra, aur62013129-ra, aur62037702-ra, aur62018591-ra, aur62028027-ra, aur62002550-ra, aur62027175-ra, aur62012490-ra, aur62001586-ra, aur62005591-ra, aur62032911-ra, aur62018878-ra, aur62003910-ra, aur62024790-ra, aur62015764-ra, aur62033585-ra,
aur62019848-ra, aur62034029-ra, aur62036344-ra, aur62004300-ra, aur62001902-ra, aur62037165-ra, aur62003642-ra, aur62031100-ra, aur62020297-ra, aur62019038-ra, aur62024137-ra, aur62036815-ra, aur62018226-ra, aur62023404-ra, aur62014380-ra, aur62020447-ra, aur62033709-ra, aur62037966-ra, aur62019122-ra, aur62041542-ra, aur62043084-ra, aur62032431-ra, aur62020827-ra, aur62025965-ra, aur62037668-ra,
aur62038409-ra, aur62014895-ra, aur62009062-ra, aur62031805-ra, aur62032530-ra, aur62017462-ra, aur62041414-ra, aur62041530-ra, aur62002001-ra, aur62001573-ra, aur62002202-ra, aur62026946-ra, aur62008635-ra, aur62002661-ra, aur62024368-ra, aur62025117-ra, aur62041057-ra, aur62020697-ra, aur62028841-ra, aur62036297-ra, aur62001257-ra

Protein homeostasis > ubiquitin-proteasome system > membrane-associated protein degradation (71):
aur62034478-ra, aur62021975-ra, aur62001470-ra, aur62040576-ra, aur62021900-ra, aur62021347-ra, aur62034024-ra, aur62020006-ra, aur62033297-ra, aur62005713-ra, aur62039867-ra, aur62001472-ra, aur62012681-ra, aur62017165-ra, aur62007907-ra, aur62004738-ra, aur62033697-ra, aur62030041-ra, aur62019899-ra, aur62009546-ra, aur62025404-ra, aur62033261-ra, aur62016839-ra, aur62003090-ra, aur62012926-ra,
aur62032242-ra, aur62010379-ra, aur62005901-ra, aur62019971-ra, aur62035244-ra, aur62011228-ra, aur62009599-ra, aur62042013-ra, aur62021379-ra, aur62018140-ra, aur62025014-ra, aur62016701-ra, aur62043006-ra, aur62004929-ra, aur62009600-ra, aur62011927-ra, aur62012758-ra, aur62002881-ra, aur62026909-ra, aur62006515-ra, aur62023321-ra, aur62035639-ra, aur62042049-ra, aur62001564-ra, aur62001813-ra,
aur62008982-ra, aur62008175-ra, aur62028841-ra, aur62040653-ra, aur62007035-ra, aur62001760-ra, aur62011703-ra, aur62002627-ra, aur62011221-ra, aur62015337-ra, aur62007109-ra, aur62001022-ra, aur62028169-ra, aur62020012-ra, aur62036783-ra, aur62043003-ra, aur62011360-ra, aur62001814-ra, aur62038585-ra, aur62020809-ra, aur62040084-ra

Protein homeostasis > ubiquitin-proteasome system > 26S proteasome (102):
aur62000221-ra, aur62000758-ra, aur62000951-ra, aur62001280-ra, aur62001388-ra, aur62002200-ra, aur62002222-ra, aur62003349-ra, aur62003353-ra, aur62004218-ra, aur62005017-ra, aur62005210-ra, aur62005515-ra, aur62005593-ra, aur62006566-ra, aur62007010-ra, aur62007205-ra, aur62007408-ra, aur62007823-ra, aur62008629-ra, aur62008896-ra, aur62009508-ra, aur62011063-ra, aur62011144-ra, aur62011284-ra,
aur62011285-ra, aur62011394-ra, aur62012212-ra, aur62012361-ra, aur62013343-ra, aur62013630-ra, aur62015075-ra, aur62015435-ra, aur62015501-ra, aur62015980-ra, aur62016773-ra, aur62016774-ra, aur62017172-ra, aur62017532-ra, aur62018258-ra, aur62018797-ra, aur62019042-ra, aur62019874-ra, aur62020647-ra, aur62020729-ra, aur62020813-ra, aur62021188-ra, aur62022845-ra, aur62024135-ra, aur62024227-ra,
aur62025264-ra, aur62025604-ra, aur62025726-ra, aur62027324-ra, aur62027881-ra, aur62027984-ra, aur62028267-ra, aur62029483-ra, aur62029487-ra, aur62030332-ra, aur62030334-ra, aur62031490-ra, aur62031691-ra, aur62031812-ra, aur62031990-ra, aur62032346-ra, aur62032572-ra, aur62032921-ra, aur62033021-ra, aur62033023-ra, aur62033142-ra, aur62033440-ra, aur62033663-ra, aur62033853-ra, aur62034441-ra,
aur62034724-ra, aur62034778-ra, aur62035123-ra, aur62035200-ra, aur62035634-ra, aur62036052-ra, aur62037104-ra, aur62038358-ra, aur62038363-ra, aur62038728-ra, aur62038984-ra, aur62039996-ra, aur62040302-ra, aur62040335-ra, aur62040773-ra, aur62040966-ra, aur62041213-ra, aur62041673-ra, aur62041841-ra, aur62041922-ra, aur62042069-ra, aur62042366-ra, aur62042882-ra, aur62043061-ra, aur62043834-ra,
aur62043839-ra, aur62044332-ra
